A KEGG organism pathway
Organism: Streptococcus mitis (Prokaryotes > Bacteria > Bacilli > Streptococcus)
Projected from a reference pathway through KEGG orthologs, so not all of it need apply to this organism.

Reactions:
- 1-Hydroxymethylnaphthalene => 1-Naphthaldehyde. 1-Hydroxymethylnaphthalene + NAD+ <=> 1-Naphthaldehyde + NADH + H+ (R06917, EC 1.1.1.1). Catalysed by acetaldehyde dehydrogenase / alcohol dehydrogenase: adhE (smi_0231); alcohol dehydrogenase, propanol-preferring: adhP (smi_0275).
- (2-Naphthyl)methanol => 2-Naphthaldehyde. (2-Naphthyl)methanol + NAD+ <=> 2-Naphthaldehyde + NADH + H+ (R06927, EC 1.1.1.1). Catalysed by acetaldehyde dehydrogenase / alcohol dehydrogenase: adhE; alcohol dehydrogenase, propanol-preferring: adhP.

This pathway is Naphthalene degradation - Streptococcus mitis.
KEGG pathway smb00626
Class: Metabolism > Xenobiotics biodegradation and metabolism
